# Arachidonic acid metabolism - Sinocyclocheilus rhinocerous
KEGG pathway srx00590
Organism: Sinocyclocheilus rhinocerous (Eukaryotes > Animals > Fishes > Cypriniformes)
Genes are placed on KEGG's reference pathway by orthology. The organism may not use every step.
Class: Metabolism > Lipid metabolism

[Reactions]
- Phosphatidylcholine <=> Arachidonate. Phosphatidylcholine + H2O <=> 1-Acyl-sn-glycero-3-phosphocholine + Arachidonate (R01317, EC 3.1.1.4). Catalysed by secretory phospholipase A2: 107706757, pla2g3 (107712110), pla2g12b (107717826), 107727130, 107736597, pla2g10 (107745603), 107752378, 107753147, 107753148, 107754746, 107758694, pla2g12a (107758864); phospholipase B1, membrane-associated: 107715939, 107721335, 107721878; cytosolic phospholipase A2: 107714036, 107714044, 107714054, 107715676, 107717062, 107717115, 107718137, 107719348, 107719349, 107722605, 107726419, 107732366, 107733547, 107733548, pla2g4c (107739533); calcium-independent phospholipase A2: 107717654, pla2g6 (107720373); HRAS-like suppressor 3: 107730056, 107730656, 107741629, 107756446, 107756493.
- Arachidonate => Prostaglandin G2. Arachidonate + 2 Oxygen <=> Prostaglandin G2 (R01590, EC 1.14.99.1). Catalysed by prostaglandin-endoperoxide synthase 1: 107720239, ptgs1 (107731054); prostaglandin-endoperoxide synthase 2: 107718138, 107722606, 107726413, ptgs2b (107732418).
- Prostaglandin G2 => Prostaglandin H2. Prostaglandin H2 + Acceptor + H2O <=> Prostaglandin G2 + Reduced acceptor (R00073, EC 1.14.99.1). Catalysed by prostaglandin-endoperoxide synthase 1: 107720239, ptgs1; prostaglandin-endoperoxide synthase 2: 107718138, 107722606, 107726413, ptgs2b.
- Prostaglandin F2alpha => 15-Keto-prostaglandin F2alpha. Prostaglandin F2alpha + NAD+ <=> 15-Keto-prostaglandin F2alpha + NADH + H+ (R02683, EC 1.1.1.141). Catalysed by 15-hydroxyprostaglandin dehydrogenase (NAD): 107712136, 107713606, 107737128, 107752225, 107757877.
- Prostaglandin H2 <=> Prostaglandin E2 (R02265, EC 5.3.99.3). Catalysed by microsomal prostaglandin-E synthase 2: ptgesl (107711885), 107724867; microsomal prostaglandin-E synthase 1: 107710751, 107726289; cytosolic prostaglandin-E synthase: 107705749, 107716195, 107745455, ptges3b (107750889).
- Prostaglandin E2 => (5Z,13E)-11alpha-Hydroxy-9,15-dioxoprost-5,13-dienoate. Prostaglandin E2 + NAD+ <=> (5Z,13E)-11alpha-Hydroxy-9,15-dioxoprost-5,13-dienoate + NADH + H+ (R02580, EC 1.1.1.141). Catalysed by 15-hydroxyprostaglandin dehydrogenase (NAD): 107712136, 107713606, 107737128, 107752225, 107757877.
- (5Z,13E)-11alpha-Hydroxy-9,15-dioxoprost-5,13-dienoate => (5Z)-11alpha-Hydroxy-9,15-dioxoprostanoate. (5Z)-11alpha-Hydroxy-9,15-dioxoprostanoate + NAD+ <=> (5Z,13E)-11alpha-Hydroxy-9,15-dioxoprost-5,13-dienoate + NADH + H+ (R04556, EC 1.3.1.48). Catalysed by prostaglandin reductase 1: 107742329, 107753921, ptgr1.1 (107753922); prostaglandin reductase 2: ptgr2 (107752815).
- (5Z,13E)-11alpha-Hydroxy-9,15-dioxoprost-5,13-dienoate => (5Z)-11alpha-Hydroxy-9,15-dioxoprostanoate. (5Z)-11alpha-Hydroxy-9,15-dioxoprostanoate + NADP+ <=> (5Z,13E)-11alpha-Hydroxy-9,15-dioxoprost-5,13-dienoate + NADPH + H+ (R04557, EC 1.3.1.48). Catalysed by prostaglandin reductase 1: 107742329, 107753921, ptgr1.1; prostaglandin reductase 2: ptgr2.
- Prostaglandin E2 => Prostaglandin F2alpha. Prostaglandin F2alpha + NADP+ <=> Prostaglandin E2 + NADPH + H+ (R02581, EC 1.1.1.184, 1.1.1.189). Catalysed by carbonyl reductase 1: cbr1l (107706524), 107746284.
- Prostaglandin H2 <=> Prostaglandin D2 (R02266, EC 5.3.99.2). Catalysed by prostaglandin-H2 D-isomerase: 107725160, 107727228, 107732854, 107741844, 107744241, lcn15 (107756329), 107758556.
- Prostaglandin H2 <=> Prostaglandin I2 (R02267, EC 5.3.99.4). Catalysed by prostacyclin synthase: 107708106, 107713538.
- Prostaglandin H2 <=> Thromboxane A2 (R02268, EC 5.3.99.5). Catalysed by thromboxane-A synthase: 107722474, 107738402.
- Prostaglandin H2 => Prostaglandin F2alpha. Thioredoxin + Prostaglandin H2 <=> Thioredoxin disulfide + Prostaglandin F2alpha (R09506, EC 1.11.1.20). Catalysed by prostamide/prostaglandin F2alpha synthase: prxl2b (107712975), 107756615.
- 15(S)-HPETE => (15S)-15-Hydroxy-5,8,11-cis-13-trans-eicosatetraenoate. 2 Glutathione + 15(S)-HPETE <=> Glutathione disulfide + (15S)-15-Hydroxy-5,8,11-cis-13-trans-eicosatetraenoate + H2O (R07035, EC 1.11.1.12). Catalysed by phospholipid-hydroperoxide glutathione peroxidase: 107723219, 107739954.
- 15(S)-HPETE <=> 15H-11,12-EETA (R07042, EC 1.14.14.1). Catalysed by cytochrome P450 family 2 subfamily J: 107737305.
- 15H-11,12-EETA => 11,12,15-THETA. 15H-11,12-EETA + H2O <=> 11,12,15-THETA (R07044, EC 1.14.14.1). Catalysed by cytochrome P450 family 2 subfamily J: 107737305.
- 15(S)-HPETE <=> 11H-14,15-EETA (R07043, EC 1.14.14.1). Catalysed by cytochrome P450 family 2 subfamily J: 107737305.
- 11H-14,15-EETA => 11,14,15-THETA. 11H-14,15-EETA + H2O <=> 11,14,15-THETA (R07045, EC 1.14.14.1). Catalysed by cytochrome P450 family 2 subfamily J: 107737305.
- Arachidonate => 5(S)-HPETE. Arachidonate + Oxygen <=> 5(S)-HPETE (R01595, EC 1.13.11.34). Catalysed by arachidonate 5-lipoxygenase: 107708393, 107713771, 107747471.
- 5(S)-HPETE => Leukotriene A4. 5(S)-HPETE <=> Leukotriene A4 + H2O (R03058, EC 1.13.11.34). Catalysed by arachidonate 5-lipoxygenase: 107708393, 107713771, 107747471.
- Leukotriene A4 => Leukotriene B4. Leukotriene A4 + H2O <=> Leukotriene B4 (R03057, EC 3.3.2.6). Catalysed by leukotriene-A4 hydrolase: lta4h (107725980), 107744078.
- Leukotriene B4 => 12-Keto-leukotriene B4. Leukotriene B4 + NAD+ <=> 12-Keto-leukotriene B4 + H+ + NADH (R03863, EC 1.3.1.48). Catalysed by prostaglandin reductase 1: 107742329, 107753921, ptgr1.1; prostaglandin reductase 2: ptgr2.
- Leukotriene B4 => 12-Keto-leukotriene B4. Leukotriene B4 + NADP+ <=> 12-Keto-leukotriene B4 + H+ + NADPH (R03864, EC 1.3.1.48). Catalysed by prostaglandin reductase 1: 107742329, 107753921, ptgr1.1; prostaglandin reductase 2: ptgr2.
- Leukotriene A4 => Leukotriene C4. Leukotriene A4 + Glutathione <=> Leukotriene C4 (R03059, EC 4.4.1.20). Catalysed by leukotriene-C4 synthase: 107722431, 107733419.
- Leukotriene C4 => Leukotriene D4. Leukotriene C4 + H2O <=> Leukotriene D4 + L-Glutamate (R09875, EC 3.4.19.14). Catalysed by gamma-glutamyltranspeptidase / glutathione hydrolase / leukotriene-C4 hydrolase: 107712462, 107712477, 107746206, ggt5a (107753105), ggt1a (107753164), ggt1b (107758666), 107758668.
- 5(S)-HPETE => 5(S)-HETE. 2 Glutathione + 5(S)-HPETE <=> Glutathione disulfide + 5(S)-HETE + H2O (R07034, EC 1.11.1.12). Catalysed by phospholipid-hydroperoxide glutathione peroxidase: 107723219, 107739954.
- Arachidonate => 12(S)-HPETE. Arachidonate + Oxygen <=> 12(S)-HPETE (R01596, EC 1.13.11.31). Catalysed by arachidonate 12-lipoxygenase: 107749792, 107750578.
- 12(S)-HPETE <=> Hepoxilin A3 (R07039, EC 5.4.4.7). Catalysed by hydroperoxy icosatetraenoate dehydratase/isomerase: 107756080.
- 12(S)-HPETE <=> Hepoxilin B3 (R07040, EC 5.4.4.7). Catalysed by hydroperoxy icosatetraenoate dehydratase/isomerase: 107756080.
- 12(S)-HPETE => 12(S)-HETE. 2 Glutathione + 12(S)-HPETE <=> Glutathione disulfide + 12(S)-HETE + H2O (R13043, EC 1.11.1.12). Catalysed by phospholipid-hydroperoxide glutathione peroxidase: 107723219, 107739954.
- 12(S)-HPETE => 12-OxoETE. 12(S)-HPETE <=> 12-OxoETE + H2O (R13045, EC 4.2.1.152). Catalysed by hydroperoxy icosatetraenoate dehydratase/isomerase: 107756080.
- 12(R)-HPETE => 12-OxoETE. 12(R)-HPETE <=> 12-OxoETE + H2O (R13044, EC 4.2.1.152). Catalysed by hydroperoxy icosatetraenoate dehydratase/isomerase: 107756080.
- Arachidonate => 20-HETE. Arachidonate + [Reduced NADPH---hemoprotein reductase] + Oxygen <=> 20-HETE + [Oxidized NADPH---hemoprotein reductase] + H2O (R07041, EC 1.14.14.80). Catalysed by long-chain fatty acid omega-monooxygenase: 107729355, 107756983.
- Arachidonate => 19(S)-HETE. Arachidonate + [Reduced NADPH---hemoprotein reductase] + Oxygen <=> 19(S)-HETE + [Oxidized NADPH---hemoprotein reductase] + H2O (R07046, EC 1.14.14.1, 1.14.14.80). Catalysed by cytochrome P450 family 2 subfamily J: 107737305; long-chain fatty acid omega-monooxygenase: 107729355, 107756983.
- Arachidonate => 14,15-EET. Arachidonate + Oxygen + NADPH + H+ <=> 14,15-EET + NADP+ + H2O (R07048, EC 1.14.14.1). Catalysed by cytochrome P450 family 2 subfamily J: 107737305.
- 14,15-EET => 14,15-DHET. 14,15-EET + H2O <=> 14,15-DHET (R07108, EC 3.3.2.10). Catalysed by soluble epoxide hydrolase / lipid-phosphate phosphatase: ephx2 (107717245), 107733988.
- Arachidonate => 11,12-EET. Arachidonate + Oxygen + NADPH + H+ <=> 11,12-EET + NADP+ + H2O (R07050, EC 1.14.14.1). Catalysed by cytochrome P450 family 2 subfamily J: 107737305.
- 11,12-EET => 11,12-DHET. 11,12-EET + H2O <=> 11,12-DHET (R07109, EC 3.3.2.10). Catalysed by soluble epoxide hydrolase / lipid-phosphate phosphatase: ephx2, 107733988.
- Arachidonate => 8,9-EET. Arachidonate + Oxygen + NADPH + H+ <=> 8,9-EET + NADP+ + H2O (R07051, EC 1.14.14.1). Catalysed by cytochrome P450 family 2 subfamily J: 107737305.
- 8,9-EET => 8,9-DHET. 8,9-EET + H2O <=> 8,9-DHET (R07110, EC 3.3.2.10). Catalysed by soluble epoxide hydrolase / lipid-phosphate phosphatase: ephx2, 107733988.
- Arachidonate => 5,6-EET. Arachidonate + Oxygen + NADPH + H+ <=> 5,6-EET + NADP+ + H2O (R07052, EC 1.14.14.1). Catalysed by cytochrome P450 family 2 subfamily J: 107737305.
- 5,6-EET => 5,6-DHET. 5,6-EET + H2O <=> 5,6-DHET (R07111, EC 3.3.2.10). Catalysed by soluble epoxide hydrolase / lipid-phosphate phosphatase: ephx2, 107733988.
